D-Amino acid metabolism - Prosthecochloris aestuarii
KEGG pathway paa00470
Organism: Prosthecochloris aestuarii (Prokaryotes > Bacteria > Chlorobiota > Prosthecochloris)
The steps and any description are KEGG's general ones. This genome's genes are matched to them by orthology.
Class: Metabolism > Metabolism of other amino acids

Reactions
L-Alanine <=> D-Alanine (R00401, EC 5.1.1.1). Catalysed by alanine racemase: Paes_1946.
D-Alanine => D-Alanyl-D-alanine. ATP + 2 D-Alanine <=> ADP + Orthophosphate + D-Alanyl-D-alanine (R01150, EC 6.3.2.4). Catalysed by D-alanine-D-alanine ligase: Paes_1480.
D-Glutamine => D-Glutamate. D-Glutamine + H2O <=> D-Glutamate + Ammonia (R01579, EC 3.5.1.2). Catalysed by phosphoribosylformylglycinamidine synthase subunit PurQ / glutaminase: Paes_1473.
D-Glutamate => UDP-N-acetylmuramoyl-L-alanyl-D-glutamate. ATP + UDP-N-acetylmuramoyl-L-alanine + D-Glutamate <=> ADP + Orthophosphate + UDP-N-acetylmuramoyl-L-alanyl-D-glutamate (R02783, EC 6.3.2.9). Catalysed by UDP-N-acetylmuramoylalanine--D-glutamate ligase: Paes_2265.
L-Glutamate <=> D-Glutamate (R00260, EC 5.1.1.3). Catalysed by glutamate racemase: Paes_1797.
LL-2,6-Diaminoheptanedioate <=> meso-2,6-Diaminoheptanedioate (R02735, EC 5.1.1.7). Catalysed by diaminopimelate epimerase: Paes_0273.
meso-2,6-Diaminoheptanedioate => L-Lysine. meso-2,6-Diaminoheptanedioate <=> L-Lysine + CO2 (R00451, EC 4.1.1.20). Catalysed by diaminopimelate decarboxylase: Paes_1499.
